DNA replication - Pelodiscus sinensis (Chinese soft-shelled turtle)
KEGG pathway pss03030
Organism: Pelodiscus sinensis (Chinese soft-shelled turtle) (Eukaryotes > Animals > Reptiles > Testudines)
Derived from the reference map by orthology, which does not show that the pathway is active here.
Class: Genetic Information Processing > Replication and repair

Genes:
- MCM5 (102462485): DNA replication licensing factor MCM5 isoform X1 [K02209; EC 5.6.2.3]
- MCM7 (102459245): DNA replication licensing factor MCM7 [K02210; EC 5.6.2.3]
- 102462305: DNA replication licensing factor mcm4 [K02212; EC 5.6.2.3]
- 102462549: DNA replication licensing factor mcm4 [K02212; EC 5.6.2.3]
- POLA1 (102458565): DNA polymerase alpha catalytic subunit [K02320; EC 2.7.7.7]
- POLA2 (102463705): DNA polymerase alpha subunit B [K02321]
- POLE (102447256): LOW QUALITY PROTEIN: DNA polymerase epsilon catalytic subunit A [K02324; EC 2.7.7.7]
- POLE2 (102449362): DNA polymerase epsilon subunit 2 [K02325; EC 2.7.7.7]
- POLE3 (102452418): DNA polymerase epsilon subunit 3 isoform X2 [K02326; EC 2.7.7.7]
- POLD2 (102457213): DNA polymerase delta subunit 2 [K02328]
- MCM2 (102460675): DNA replication licensing factor MCM2 [K02540; EC 5.6.2.3]
- MCM3 (102457004): DNA replication licensing factor MCM3 [K02541; EC 5.6.2.3]
- MCM6 (102451094): LOW QUALITY PROTEIN: DNA replication licensing factor MCM6 [K02542; EC 5.6.2.3]
- PRIM1 (102458628): DNA primase small subunit [K02684; EC 2.7.7.102]
- PRIM2 (102449236): DNA primase large subunit [K02685]
- SSBP1 (102447209): single-stranded DNA-binding protein, mitochondrial [K03111]
- RNASEH1 (102449971): ribonuclease H1 isoform X1 [K03469; EC 3.1.26.4]
- POLD3 (102457382): DNA polymerase delta subunit 3 isoform X1 [K03504]
- POLD4 (102443947): DNA polymerase delta subunit 4 [K03505]
- FEN1 (102460771): flap endonuclease 1 [K04799; EC 3.1.-.-]
- PCNA (102463110): proliferating cell nuclear antigen [K04802]
- RPA1 (102446065): replication protein A 70 kDa DNA-binding subunit [K07466]
- RPA2 (102461264): replication protein A 32 kDa subunit [K10739]
- RPA3 (102447974): replication protein A 14 kDa subunit [K10740]
- DNA2 (102447676): DNA replication ATP-dependent helicase/nuclease DNA2 [K10742; EC 5.6.2.3, 3.1.-.-]
- RNASEH2A (102451464): ribonuclease H2 subunit A [K10743; EC 3.1.26.4]
- RNASEH2B (102457199): ribonuclease H2 subunit B [K10744]
- RNASEH2C (102457548): ribonuclease H2 subunit C [K10745]
- LIG1 (102443770): DNA ligase 1 [K10747; EC 6.5.1.1, 6.5.1.6, 6.5.1.7]
- RFC1 (102444852): replication factor C subunit 1 isoform X1 [K10754]
- RFC2 (102444419): replication factor C subunit 2 [K10755]
- RFC4 (102462088): replication factor C subunit 4 [K10755]
- RFC5 (102443419): replication factor C subunit 5 [K10756]
- RFC3 (102463349): replication factor C subunit 3 [K10756]
